MET Receptor Activation

Organism: Rattus norvegicus
Source: Reactome R-RNO-6806942

Inferred computationally, by protein orthology, from the curated human pathway; names of forms and residue numbers follow that pathway's proteins.

Part of: Signaling by MET

References, PMID: 1655790, 16537482, 15713485, 12464636, 8302603, 15167892, 15792801, 8208547, 20670691, 15301554, 7513258, 24823486, 23626807, 20015050, 15218027, 21680714

Steps in order:

Step 1. HGFAC cleaves pro-HGF to form HGF dimer
Inputs: Hgf + H2O
Outputs: HGF dimer
Takes place in: extracellular region
Catalyst: HGFAC dimer, serine-type endopeptidase activity (EC 3.4.21.-)
Inhibited by: SPINT1
Where:
  HGF dimer = complex of HGF(32-494), HGF(495-728)
  HGFAC dimer = complex of HGFAC(408-655), HGFAC(373-407)
References, PMID: 15713485
Next: step 3

Step 2. HPN heterodimer cleaves pro-HGF to form HGF dimer
Inputs: Hgf + H2O
Outputs: HGF dimer
Takes place in: extracellular region
Catalyst: HPN heterodimer [plasma membrane], serine-type endopeptidase activity (EC 3.4.21.-)
Inhibited by: SPINT1,2
Where:
  HPN heterodimer = complex of HPN(1-162), HPN(163-417)
  SPINT1,2 = any of SPINT1, SPINT2
References, PMID: 15792801, 9045658, 8346233, 15324701, 1885621, 1280830, 9346890
Next: step 3

Step 3. HGF dimer binds MET
Inputs: HGF dimer [extracellular region] + MET [plasma membrane]
Outputs: HGF dimer:MET [plasma membrane]
Inhibited by: Anti-MET MAbs:MET [plasma membrane]
Where:
  HGF dimer:MET = complex of HGF dimer, MET
  Anti-MET MAbs:MET = complex of Anti-MET MAbs, MET
  Anti-MET MAbs = any of MetMAb (8966), LY-2875358 (7748), ARGX-111 (C113802), SAIT301 (C119619)
References, PMID: 9140397, 15167892, 12726861, 8197126, 7651534, 7854452, 7854453, 15218027
Next: step 4

Step 4. MET receptor dimerizes
Inputs: 2 HGF dimer:MET
Outputs: HGF:MET dimer
Takes place in: plasma membrane
Where:
  HGF:MET dimer = complex of 2 HGF dimer:MET
References, PMID: 15167892, 16537482, 15301554
Next: step 5

Step 5. MET dimers autophosphorylate
Inputs: HGF:MET dimer [plasma membrane] + 8 ATP [cytosol]
Outputs: HGF:p-Y1234,Y1235,Y1349,Y1356-MET dimer [plasma membrane] + 8 ADP [cytosol]
Catalyst: HGF:MET dimer [plasma membrane], protein tyrosine kinase activity (EC 2.7.10.2)
Inhibited by: HGF:MET dimer:TKIs [plasma membrane]
Where:
  HGF:p-Y1234,Y1235,Y1349,Y1356-MET dimer = complex of 2 HGF dimer:p-Y1234,Y1235,Y1349,Y1356-MET
  HGF dimer:p-Y1234,Y1235,Y1349,Y1356-MET = complex of p-Y1234,Y1235,Y1349,Y1356-MET (Met), HGF dimer
  p-Y1234,Y1235,Y1349,Y1356-MET (Met): with O4'-phospho-L-tyrosine at 1234, O4'-phospho-L-tyrosine at 1235, O4'-phospho-L-tyrosine at 1349, O4'-phospho-L-tyrosine at 1356
  HGF:MET dimer:TKIs = complex of HGF:MET dimer, 2 Anti-MET TKIs
  Anti-MET TKIs = any of AMG-337, BMS-777607, XL184, INC280, PF2341066, XL 880, MGCD-265, E-7050, MK-2461, PHA-665752, AZD-6094, SGX-523, SU11274, tepotinib, MP470, OMO-1, ARQ-197
  AMG-337 = AMG-337 [Guide to Pharmacology:8913]
  BMS-777607 = BMS-777607 [Guide to Pharmacology:7953]
  XL184 = cabozantinib [Guide to Pharmacology:5887]
  INC280 = capmatinib [Guide to Pharmacology:7904]
  PF2341066 = crizotinib [Guide to Pharmacology:4903]
  XL 880 = foretinib [Guide to Pharmacology:5679]
  MGCD-265 = glesatinib [Guide to Pharmacology:9133]
  E-7050 = golvatinib [Guide to Pharmacology:7956]
  MK-2461 = MK-2461 [Guide to Pharmacology:7962]
  PHA-665752 = PHA-665752 [Guide to Pharmacology:5700]
  AZD-6094 = savolitinib [Guide to Pharmacology:9918]
  SGX-523 = SGX-523 [Guide to Pharmacology:5709]
  SU11274 = SU11274 [Guide to Pharmacology:5057]
  tepotinib = tepotinib [Guide to Pharmacology:8293]
  MP470 = amuvatinib [Guide to Pharmacology:7932]
  OMO-1 = OMO-1 [Guide to Pharmacology:10507]
  ARQ-197 = tivantinib [Guide to Pharmacology:7948]
References, PMID: 1655790, 8208547, 7513258, 7708691, 8302603
Leads on, in another pathway, to: CBL binds MET (in Negative regulation of MET activity); MUC20 binds MET and inhibits GRB2 binding (in MET activates RAS signaling); PTK2 binds activated MET (in MET activates PTK2 signaling); MET binds TNS3 (in MET interacts with TNS proteins); Activated MET binds RANBP9 and SOS1 (in MET activates RAS signaling); Activated MET recruits GRB2-1:SOS1 (in MET activates RAS signaling); PTPRJ dephosphorylates MET (in Negative regulation of MET activity); Activated MET binds GAB1 (in MET activates PI3K/AKT signaling); PTPN1 and PTPN2 dephosphorylate MET (in Negative regulation of MET activity); STAT3 binds activated MET receptor (in MET activates STAT3); MET binds RANBP10 (in MET activates RAS signaling); Activated MET binds GAB1 and GRB2 (in MET activates PI3K/AKT signaling); MET binds SHC1-2 (in MET activates RAS signaling); MET binds TNS4 (in MET interacts with TNS proteins)

Members (10): 7748, 8966, C113802, C119619, Hgf, Hgfac, Hpn, Met, Spint1, Spint2